thiamine salvage III

Organism: Oropetium thomaeum
Source: OthomaeumCyc enzyme list, placed on PMN pathways by enzyme name (computationally predicted pathway/genome database)

Reactions in order:
1. thiamine + ATP => H+ + thiamine diphosphate + AMP (EC 2.7.6.2; THIAMIN-PYROPHOSPHOKINASE-RXN)
   enzyme: thiamine pyrophosphokinase, encoded by Oropetium_20150105_09865, Oropetium_20150105_22348

Genes (2): Oropetium_20150105_09865, Oropetium_20150105_22348

Identifier: PWY-6898
Synonyms: thiamin salvage III
Pathway class: Thiamine Diphosphate Salvage
Evidence in the reference record: computational
